Organism: Rattus norvegicus (translated from human by orthology)

Regulation collected from pathway and interaction resources:
A6J4J4 acts on [this gene product] [SPIKE; PMID 17525332]
E2f4 regulates transcription of [this gene product] [HTRIdb; PMID 17531812]
Binding partners, no direction known: Vps35 [HINT, HPRD, HuRI, IntAct; PMID 16190980, 24980502, 26496610, 33961781, 35271311, 32296183]

Target: Vps26b
Identifier: B1WBS4